2-deoxy-D-ribose 1-phosphate degradation in Hippocampus comes

Class: Carbohydrate degradation. Proteins placed by automatic annotation (unreviewed entries).

Sub-pathway: D-glyceraldehyde 3-phosphate and acetaldehyde from 2-deoxy-alpha-D-ribose 1-phosphate
Step 2 of 2: deoxyribose-phosphate aldolase (EC 4.1.2.4). Genes: ENSHCOG00000009347.1 (A0A3Q3DW08)
  2-deoxy-D-ribose 5-phosphate = D-glyceraldehyde 3-phosphate + acetaldehyde [RHEA:12821]
